Lipoprotein biosynthesis (N-acyl transfer) in Aliivibrio wodanis

Class: Protein modification. Proteins placed by automatic annotation (unreviewed entries).

Member: apolipoprotein N-acyltransferase (EC 2.3.1.269). Genes: lnt (AWOD_I_0726, A0A090IRA9)
  N-terminal S-1,2-diacyl-sn-glyceryl-L-cysteinyl-[lipoprotein] + a glycerophospholipid = N-acyl-S-1,2-diacyl-sn-glyceryl-L-cysteinyl-[lipoprotein] + a 2-acyl-sn-glycero-3-phospholipid + H(+) [RHEA:48228]
